Regulon: AALP_AA8G296100 targets
Species: Arabis alpina
Database: PlantRegMap
Method: promoter scan with the factor's binding motif, no further support

Genes with the motif in their promoter (429):
AALP_AA1G008500, AALP_AA1G037200, AALP_AA1G051600, AALP_AA1G058000, AALP_AA1G066300, AALP_AA1G075900, AALP_AA1G087900, AALP_AA1G093400, AALP_AA1G099100, AALP_AA1G109800, AALP_AA1G110100, AALP_AA1G127000, AALP_AA1G127200, AALP_AA1G129300, AALP_AA1G137000, AALP_AA1G137100, AALP_AA1G186100, AALP_AA1G187300, AALP_AA1G190600, AALP_AA1G209000, AALP_AA1G221400, AALP_AA1G233700, AALP_AA1G239600, AALP_AA1G251700, AALP_AA1G255700,
AALP_AA1G264600, AALP_AA1G274000, AALP_AA1G279100, AALP_AA1G281100, AALP_AA1G307300, AALP_AA1G319000, AALP_AA1G320500, AALP_AA1G332800, AALP_AA1G338200, AALP_AA1G344600, AALP_AA1G347900, AALP_AA2G008200, AALP_AA2G014200, AALP_AA2G021900, AALP_AA2G022900, AALP_AA2G023000, AALP_AA2G025100, AALP_AA2G039900, AALP_AA2G050100, AALP_AA2G050500, AALP_AA2G051300, AALP_AA2G062200, AALP_AA2G064300, AALP_AA2G072500, AALP_AA2G074800,
AALP_AA2G077500, AALP_AA2G078500, AALP_AA2G078600, AALP_AA2G090100, AALP_AA2G090900, AALP_AA2G092600, AALP_AA2G094200, AALP_AA2G101300, AALP_AA2G105100, AALP_AA2G107500, AALP_AA2G112200, AALP_AA2G112900, AALP_AA2G127600, AALP_AA2G137700, AALP_AA2G146400, AALP_AA2G163500, AALP_AA2G163800, AALP_AA2G165000, AALP_AA2G178200, AALP_AA2G180600, AALP_AA2G184200, AALP_AA2G187500, AALP_AA2G201400, AALP_AA2G227500, AALP_AA2G241700,
AALP_AA2G247000, AALP_AA2G251300, AALP_AA2G252100, AALP_AA2G256800, AALP_AA3G000900, AALP_AA3G008800, AALP_AA3G012200, AALP_AA3G017200, AALP_AA3G031100, AALP_AA3G043300, AALP_AA3G048500, AALP_AA3G058000, AALP_AA3G058500, AALP_AA3G062200, AALP_AA3G096100, AALP_AA3G122800, AALP_AA3G136500, AALP_AA3G153900, AALP_AA3G154000, AALP_AA3G159400, AALP_AA3G160300, AALP_AA3G164200, AALP_AA3G165400, AALP_AA3G167500, AALP_AA3G187800,
AALP_AA3G207800, AALP_AA3G222000, AALP_AA3G228100, AALP_AA3G232900, AALP_AA3G240100, AALP_AA3G254000, AALP_AA3G260900, AALP_AA3G263000, AALP_AA3G266700, AALP_AA3G268400, AALP_AA3G271500, AALP_AA3G274200, AALP_AA3G286900, AALP_AA3G291400, AALP_AA3G293000, AALP_AA3G297300, AALP_AA3G299700, AALP_AA3G300100, AALP_AA3G312100, AALP_AA3G329600, AALP_AA3G343400, AALP_AA3G355300, AALP_AA3G357300, AALP_AA3G360300, AALP_AA3G368400,
AALP_AA3G373100, AALP_AA3G373600, AALP_AA3G374400, AALP_AA3G374500, AALP_AA3G375100, AALP_AA4G043500, AALP_AA4G044000, AALP_AA4G045200, AALP_AA4G058800, AALP_AA4G063900, AALP_AA4G100100, AALP_AA4G100400, AALP_AA4G112900, AALP_AA4G122000, AALP_AA4G133300, AALP_AA4G146300, AALP_AA4G157600, AALP_AA4G164700, AALP_AA4G176000, AALP_AA4G186600, AALP_AA4G203200, AALP_AA4G208400, AALP_AA4G211400, AALP_AA4G232900, AALP_AA4G241800,
AALP_AA4G249200, AALP_AA4G249500, AALP_AA4G270000, AALP_AA5G042800, AALP_AA5G052000, AALP_AA5G052200, AALP_AA5G070100, AALP_AA5G071300, AALP_AA5G072100, AALP_AA5G087400, AALP_AA5G093300, AALP_AA5G096200, AALP_AA5G099300, AALP_AA5G107300, AALP_AA5G107400, AALP_AA5G117700, AALP_AA5G118100, AALP_AA5G124100, AALP_AA5G143100, AALP_AA5G153400, AALP_AA5G155400, AALP_AA5G161600, AALP_AA5G186600, AALP_AA5G213800, AALP_AA5G216200,
AALP_AA5G226800, AALP_AA5G237400, AALP_AA5G238700, AALP_AA5G245000, AALP_AA5G245900, AALP_AA5G257200, AALP_AA5G257700, AALP_AA5G259800, AALP_AA5G282400, AALP_AA5G284500, AALP_AA6G003800, AALP_AA6G007400, AALP_AA6G010700, AALP_AA6G025100, AALP_AA6G028600, AALP_AA6G029700, AALP_AA6G050300, AALP_AA6G052300, AALP_AA6G073800, AALP_AA6G092100, AALP_AA6G105300, AALP_AA6G106900, AALP_AA6G110500, AALP_AA6G116200, AALP_AA6G117400,
AALP_AA6G118000, AALP_AA6G133100, AALP_AA6G145200, AALP_AA6G158200, AALP_AA6G159700, AALP_AA6G170900, AALP_AA6G183600, AALP_AA6G186100, AALP_AA6G196400, AALP_AA6G200800, AALP_AA6G209700, AALP_AA6G220000, AALP_AA6G223100, AALP_AA6G223200, AALP_AA6G223400, AALP_AA6G224300, AALP_AA6G229800, AALP_AA6G237400, AALP_AA6G238600, AALP_AA6G243500, AALP_AA6G244400, AALP_AA6G259700, AALP_AA6G285400, AALP_AA6G295200, AALP_AA6G299700,
AALP_AA6G301000, AALP_AA6G301100, AALP_AA6G305600, AALP_AA6G325100, AALP_AA6G328500, AALP_AA6G342800, AALP_AA6G345900, AALP_AA6G347300, AALP_AA7G009000, AALP_AA7G019000, AALP_AA7G025100, AALP_AA7G041000, AALP_AA7G055600, AALP_AA7G055800, AALP_AA7G057900, AALP_AA7G061700, AALP_AA7G067500, AALP_AA7G068200, AALP_AA7G068300, AALP_AA7G069300, AALP_AA7G069600, AALP_AA7G070100, AALP_AA7G076300, AALP_AA7G078500, AALP_AA7G092500,
AALP_AA7G098200, AALP_AA7G107700, AALP_AA7G117900, AALP_AA7G124500, AALP_AA7G126000, AALP_AA7G126800, AALP_AA7G129400, AALP_AA7G130200, AALP_AA7G135200, AALP_AA7G135400, AALP_AA7G137800, AALP_AA7G138000, AALP_AA7G139200, AALP_AA7G141500, AALP_AA7G148800, AALP_AA7G154200, AALP_AA7G175000, AALP_AA7G176700, AALP_AA7G181600, AALP_AA7G192200, AALP_AA7G194500, AALP_AA7G216700, AALP_AA7G219700, AALP_AA7G231100, AALP_AA7G238200,
AALP_AA7G238300, AALP_AA7G246800, AALP_AA8G004200, AALP_AA8G005400, AALP_AA8G009400, AALP_AA8G015000, AALP_AA8G030900, AALP_AA8G036000, AALP_AA8G037900, AALP_AA8G048200, AALP_AA8G056100, AALP_AA8G056200, AALP_AA8G094800, AALP_AA8G094900, AALP_AA8G096800, AALP_AA8G107300, AALP_AA8G113400, AALP_AA8G122000, AALP_AA8G129900, AALP_AA8G137900, AALP_AA8G144200, AALP_AA8G144500, AALP_AA8G165400, AALP_AA8G166900, AALP_AA8G177200,
AALP_AA8G193500, AALP_AA8G195700, AALP_AA8G196900, AALP_AA8G200900, AALP_AA8G203400, AALP_AA8G209100, AALP_AA8G210300, AALP_AA8G211600, AALP_AA8G222300, AALP_AA8G228900, AALP_AA8G230500, AALP_AA8G234900, AALP_AA8G258300, AALP_AA8G259600, AALP_AA8G261800, AALP_AA8G272800, AALP_AA8G273500, AALP_AA8G274600, AALP_AA8G278200, AALP_AA8G278300, AALP_AA8G298200, AALP_AA8G300000, AALP_AA8G301800, AALP_AA8G304900, AALP_AA8G307900,
AALP_AA8G317900, AALP_AA8G343600, AALP_AA8G346900, AALP_AA8G369400, AALP_AA8G375000, AALP_AA8G380400, AALP_AA8G383900, AALP_AA8G385100, AALP_AA8G391700, AALP_AA8G405600, AALP_AA8G408900, AALP_AA8G439400, AALP_AA8G443600, AALP_AA8G449400, AALP_AA8G465100, AALP_AA8G478600, AALP_AA8G492300, AALP_AA8G496900, AALP_AA8G500100, AALP_AA8G500200, AALP_AA8G500800, AALP_AA8G505400, AALP_AA8G517300, AALP_AAs39075U000100, AALP_AAs39993U000300,
AALP_AAs40209U000100, AALP_AAs40498U000200, AALP_AAs40498U000900, AALP_AAs42001U000100, AALP_AAs42214U000100, AALP_AAs42539U000100, AALP_AAs43552U000100, AALP_AAs43732U000100, AALP_AAs43988U000100, AALP_AAs44740U000100, AALP_AAs44880U000200, AALP_AAs45023U000200, AALP_AAs45079U000100, AALP_AAs46475U000100, AALP_AAs46508U000100, AALP_AAs46587U000100, AALP_AAs47069U000100, AALP_AAs47561U000700, AALP_AAs48293U000100, AALP_AAs49046U000300, AALP_AAs49362U000300, AALP_AAs49647U000100, AALP_AAs49767U000200, AALP_AAs49875U000100, AALP_AAs50665U000400,
AALP_AAs51340U000100, AALP_AAs51680U000100, AALP_AAs51800U000200, AALP_AAs52786U000300, AALP_AAs54686U000400, AALP_AAs54771U000100, AALP_AAs55414U000100, AALP_AAs56901U000300, AALP_AAs57408U000100, AALP_AAs57561U000200, AALP_AAs58682U000200, AALP_AAs58827U000200, AALP_AAs58904U000700, AALP_AAs59333U000200, AALP_AAs60104U000300, AALP_AAs60104U000600, AALP_AAs60109U000100, AALP_AAs60861U000300, AALP_AAs60866U000200, AALP_AAs60950U000100, AALP_AAs60954U000100, AALP_AAs61749U000100, AALP_AAs62032U000100, AALP_AAs62636U000100, AALP_AAs62920U000600,
AALP_AAs63068U000100, AALP_AAs63262U000100, AALP_AAs63292U000100, AALP_AAs64964U000100, AALP_AAs65758U000100, AALP_AAs65934U000800, AALP_AAs66939U000100, AALP_AAs67172U000100, AALP_AAs67539U000400, AALP_AAs67696U000600, AALP_AAs67825U000100, AALP_AAs67853U000100, AALP_AAs67875U000300, AALP_AAs68615U000100, AALP_AAs68695U000300, AALP_AAs68732U000100, AALP_AAs69293U000100, AALP_AAs70172U000100, AALP_AAs70313U000100, AALP_AAs70527U000200, AALP_AAs70636U000500, AALP_AAs73115U000100, AALP_AAs73148U000200, AALP_AAs73359U000200, AALP_AAs73427U000100,
AALP_AAs73735U000300, AALP_AAs74096U000400, AALP_AAs74635U000400, AALP_AAs75054U000200
